# Protein modification > targeting peptide maturation > endomembrane system > gamma secretase complex > component PEN2

Organism: Miscanthus sinensis
Source: MapMan bin assignment (PLAZA 5.0)

Genes assigned to this bin (2):
- Misin05G387000
- Misin06G393700

Identifier: 18.11.1.5.3
Parent bin: Protein modification > targeting peptide maturation > endomembrane system > gamma secretase complex
